Organism: Ziziphus jujuba
Source: PlantRegMap
Method: promoter motif matches that lie in conserved elements or pass the FunTFBS conservation filter

Targets with a functional binding site (FunTFBS) (18):
LOC107403973, LOC107404149, LOC107405144, LOC107405733, LOC107407651, LOC107410525, LOC107410980, LOC107413144, LOC107414214, LOC107414809, LOC107415390, LOC107418405, LOC107420003, LOC107422390, LOC107422479, LOC107429436, LOC107433185, LOC107434584

Targets with a motif in a conserved element (82):
LOC107420469, LOC107405107, LOC107434094, LOC107417915, LOC107404832, LOC107428855, LOC107412358, LOC107435826, LOC107419762, LOC107420406, LOC107417392, LOC107414929, LOC107420637, LOC107405849, LOC107413641, LOC107430710, LOC107432528, LOC107430616, LOC107406026, LOC107404296, TRNAT-UGU, LOC107411064, LOC107411050, LOC107411020, LOC107435439,
LOC107425768, LOC107426292, LOC107420925, LOC107411178, LOC107413314, LOC107431901, LOC107419358, LOC107425767, LOC107423543, TRNAL-UAG, LOC107421070, LOC107406933, LOC107429189, LOC107432866, LOC107423668, LOC107431185, LOC107424887, LOC107424509, LOC107424943, LOC107406060, LOC107412245, LOC107433587, LOC107417160, LOC107411971, LOC107424811,
LOC107411727, LOC107416975, LOC107416235, LOC107407304, LOC107411110, LOC107412244, LOC107417948, LOC107420158, LOC107425089, LOC107420868, LOC107414403, LOC107415867, LOC107435823, LOC107407723, LOC107424022, LOC107406365, LOC107406130, LOC107419797, LOC107411170, LOC107424162, LOC107422320, LOC107425979, LOC107428063, LOC107432863, LOC107403527,
LOC107426118, LOC107406277, LOC107432317, LOC107425133, LOC107414640, LOC107432336, LOC107423710

Regulon: LOC107403423 targets
Product: transcription factor VIP1
